Salmonella enterica subsp. enterica serovar Enteritidis str. EC20120734

Carbohydrate-active enzymes of this genome, by CAZy family (locus or protein name [GenBank protein]).
Taxonomy ID: 1412609
Lineage: cellular organisms; Bacteria; Pseudomonadati; Pseudomonadota; Gammaproteobacteria; Enterobacterales; Enterobacteriaceae; Salmonella; Salmonella enterica; Salmonella enterica subsp. enterica; Salmonella enterica subsp. enterica serovar Enteritidis
Glycoside Hydrolases (GH) in 46 proteins; GlycosylTransferases (GT) in 43 proteins; Carbohydrate Esterases (CE) in 3 proteins; Carbohydrate-Binding Modules (CBM) in 12 proteins

GH1 (2): AV87_20690 [AHT60718.1]; AV87_16550 [AHT60021.1]
GH3 (2): AV87_12250 [AHT59296.1]; AV87_10675 [AHT59027.1]
GH4 (2): AV87_10010 [AHT58916.1]; AV87_23570 [AHT61177.1]
GH8 (1): AV87_19755 [AHT60560.1]
GH13 (4): AV87_06080 [AHT58244.1]; AV87_20050 (MalS) [AHT60610.1]; AV87_24305 [AHT61307.1]; AV87_08695 (fragment) [AHT61450.1]
GH18+CBM5 (1): AV87_00095 [AHT57244.1]
GH19 (1): AV87_06735 (fragment) [AHT58354.1]
GH19+CBM73 (1): AV87_01365 [AHT57460.1]
GH23 (5): AV87_07190 (EmtA) [AHT58426.1]; AV87_14530 [AHT59669.1]; AV87_15555 [AHT59845.1]; AV87_25100 [AHT61425.1]; AV87_16930 (MltC) [AHT60083.1]
GH23+CBM50+CBM50 (1): AV87_01505 (MltD) [AHT57482.1]
GH24 (2): AV87_19680 (fragment) [AHT60548.1]; AV87_06640 [AHT58342.1]
GH31 (3): AV87_00230 [AHT57267.1]; AV87_20520 [AHT60696.1]; AV87_22040 [AHT60930.1]
GH33 (1): AV87_10425 [AHT58989.1]
GH37 (2): AV87_19670 (TreF) [AHT60546.1]; AV87_07205 (TreA) [AHT58429.1]
GH43 (1): AV87_00875 [AHT57375.1]
GH73 (2): AV87_10830 (FlgJ) [AHT59055.1]; AV87_20040 [AHT60609.1]
GH77 (1): AV87_19195 (MalQ) [AHT60460.1]
GH102 (1): AV87_16190 (MltA) [AHT59960.1]
GH103 (1): AV87_15300 [AHT59797.1]
GH105 (1): AV87_06365 [AHT58291.1]
GH108 (2): AV87_08145 [AHT58584.1]; AV87_00085 [AHT57242.1]
GH127 (1): AV87_20130 [AHT60625.1]
GH186 (2): AV87_11010 (MdoG) [AHT59087.1]; AV87_08335 (MdoD) [AHT58618.1]
GHnc (1): AV87_20810 [AHT60737.1]
GT1 (1): AV87_14960 [AHT59743.1]
GT2 (10): AV87_12920 [AHT59409.1]; AV87_11005 [AHT59086.1]; AV87_11955 [AHT59243.1]; AV87_11815 [AHT59216.1]; AV87_03020 [AHT57744.1]; AV87_11825 [AHT59218.1]; AV87_11975 [AHT59247.1]; AV87_20300 [AHT60655.1]; AV87_13485 (short fragment) [AHT59504.1]; AV87_19765 (BcsA) [AHT60562.1]
GT4 (6): AV87_20375 [AHT60670.1]; AV87_11900 [AHT59232.1]; AV87_11930 [AHT59238.1]; AV87_20360 [AHT60667.1]; AV87_20335 [AHT60662.1]; AV87_11820 [AHT59217.1]
GT5 (1): AV87_19300 (GlgA) [AHT60481.1]
GT8 (2): AV87_20355 [AHT60666.1]; AV87_20350 [AHT60665.1]
GT9 (3): AV87_20325 [AHT60660.1]; AV87_20380 [AHT60671.1]; AV87_20320 [AHT60659.1]
GT19 (1): AV87_01345 (LpxB) [AHT57456.1]
GT20 (1): AV87_06270 [AHT58275.1]
GT26 (1): AV87_21520 [AHT60854.1]
GT28 (1): AV87_00755 (MurG) [AHT57353.1]
GT30 (1): AV87_20385 [AHT60672.1]
GT35 (2): AV87_19200 [AHT60461.1]; AV87_19295 [AHT60480.1]
GT51 (4): AV87_18120 (MtgA) [AHT60283.1]; AV87_01130 (MrcB) [AHT57416.1]; AV87_14315 [AHT59633.1]; AV87_26050 (MrcA) [AME31612.1]
GT56 (1): AV87_21510 [AHT60852.1]
GT73 (1): AV87_20340 [AHT60663.1]
GT83 (1): AV87_12935 (ArnT) [AHT59412.1]
GT119 (2): AV87_00750 [AHT57352.1]; AV87_03435 [AHT57816.1]
GT120 (1): AV87_21515 [AHT60853.1]
GT121 (1): AV87_20330 [AHT60661.1]
GTnc (2): AV87_11965 [AHT59245.1]; AV87_22845 [AHT61059.1]
CE8 (1): AV87_04215 [AHT57936.1]
CE9 (1): AV87_03690 (NagA) [AHT57851.1]
CE11 (1): AV87_00785 (LpxC) [AHT57359.1]
CBM34+GH13 (1): AV87_02185 [AHT57596.1]
CBM48+GH13 (4): AV87_08690 [AHT58681.1]; AV87_08700 [AHT58682.1]; AV87_19310 [AHT60483.1]; AV87_19315 [AHT60484.1]
CBM50 (4): AV87_06475 [AHT58312.1]; AV87_16475 [AHT60007.1]; AV87_15800 (NlpD) [AHT59891.1]; AV87_15080 [AHT59764.1]